# Monobactam biosynthesis - Pelagibacterium nitratireducens
KEGG pathway pnf00261
Organism: Pelagibacterium nitratireducens (Prokaryotes > Bacteria > Alphaproteobacteria > Pelagibacterium)
The steps and any description are KEGG's general ones. This genome's genes are matched to them by orthology.
Only part of this genome's gene assignments is listed here.
Class: Metabolism > Biosynthesis of other secondary metabolites

## Reactions
* Sulfate => Adenylyl sulfate. ATP + Sulfate <=> Diphosphate + Adenylyl sulfate (R00529, EC 2.7.7.4). Catalysed by bifunctional enzyme CysN/CysC: cysN (V6617_02435), cysN (V6617_10875); sulfate adenylyltransferase subunit 2: cysD (V6617_02440), cysD (V6617_10880).
* Pyruvate + L-Aspartate 4-semialdehyde => (2S,4S)-4-Hydroxy-2,3,4,5-tetrahydrodipicolinate. L-Aspartate 4-semialdehyde + Pyruvate <=> (2S,4S)-4-Hydroxy-2,3,4,5-tetrahydrodipicolinate + H2O (R10147, EC 4.3.3.7). Catalysed by 4-hydroxy-tetrahydrodipicolinate synthase: dapA (V6617_11430).
* (2S,4S)-4-Hydroxy-2,3,4,5-tetrahydrodipicolinate => 2,3,4,5-Tetrahydrodipicolinate. 2,3,4,5-Tetrahydrodipicolinate + NAD+ + H2O <=> (2S,4S)-4-Hydroxy-2,3,4,5-tetrahydrodipicolinate + NADH + H+ (R04198, EC 1.17.1.8). Catalysed by 4-hydroxy-tetrahydrodipicolinate reductase: dapB (V6617_00300).
* (2S,4S)-4-Hydroxy-2,3,4,5-tetrahydrodipicolinate => 2,3,4,5-Tetrahydrodipicolinate. 2,3,4,5-Tetrahydrodipicolinate + NADP+ + H2O <=> (2S,4S)-4-Hydroxy-2,3,4,5-tetrahydrodipicolinate + NADPH + H+ (R04199, EC 1.17.1.8). Catalysed by 4-hydroxy-tetrahydrodipicolinate reductase: dapB.
